Purine biosynthesis in Bisgaardia hudsonensis M327992

Genome GCF_013377195.1 (Gammaproteobacteria); 17 of 20 orthologous groups present.

- PurF, Glutamine phosphoribosylpyrophosphate amidotransferase (COG0034; EC 2.4.2.14): A6A11_RS05920 (WP_132022650.1, 503 aa)
  5-phospho-beta-D-ribosylamine + L-glutamate + diphosphate = 5-phospho-alpha-D-ribose 1-diphosphate + L-glutamine + H2O
- PurD, Phosphoribosylamine-glycine ligase (COG0151; EC 6.3.4.13): A6A11_RS07505 (WP_132023510.1, 429 aa)
  5-phospho-beta-D-ribosylamine + glycine + ATP = N(1)-(5-phospho-beta-D-ribosyl)glycinamide + ADP + phosphate + H(+)
- PurN, Folate-dependent phosphoribosylglycinamide formyltransferase (COG0299; EC 2.1.2.2): A6A11_RS00925 (WP_132023928.1, 213 aa)
  N(1)-(5-phospho-beta-D-ribosyl)glycinamide + (6R)-10-formyltetrahydrofolate = N(2)-formyl-N(1)-(5-phospho-beta-D-ribosyl)glycinamide + (6S)-5,6,7,8-tetrahydrofolate + H(+)
- PurT, Formate-dependent phosphoribosylglycinamide formyltransferase (COG0027; EC 2.1.2.-): A6A11_RS09525 (WP_132024599.1, 393 aa)
- PurU, Formyltetrahydrofolate hydrolase (COG0788; EC 3.5.1.10): A6A11_RS06180 (WP_132023169.1, 278 aa)
  (6R)-10-formyltetrahydrofolate + H2O = (6S)-5,6,7,8-tetrahydrofolate + formate + H(+)
- PurL1, Phosphoribosylformylglycinamidine (FGAM) synthase, synthetase domain (COG0046; EC 6.3.5.3): A6A11_RS08510 (WP_132024257.1, 1297 aa)
  N(2)-formyl-N(1)-(5-phospho-beta-D-ribosyl)glycinamide + L-glutamine + ATP + H2O = 2-formamido-N(1)-(5-O-phospho-beta-D-ribosyl)acetamidine + L-glutamate + ADP + phosphate + H(+)
- PurL2, Phosphoribosylformylglycinamidine (FGAM) synthase, glutamine amidotransferase domain (COG0047; EC 6.3.5.3): A6A11_RS08510 (WP_132024257.1, 1297 aa)
  N(2)-formyl-N(1)-(5-phospho-beta-D-ribosyl)glycinamide + L-glutamine + ATP + H2O = 2-formamido-N(1)-(5-O-phospho-beta-D-ribosyl)acetamidine + L-glutamate + ADP + phosphate + H(+)
- PurM, Phosphoribosylaminoimidazole (AIR) synthetase (COG0150; EC 6.3.3.1): A6A11_RS00930 (WP_132023930.1, 345 aa)
  2-formamido-N(1)-(5-O-phospho-beta-D-ribosyl)acetamidine + ATP = 5-amino-1-(5-phospho-beta-D-ribosyl)imidazole + ADP + phosphate + H(+)
- PurK, Phosphoribosylaminoimidazole carboxylase (NCAIR synthetase) (COG0026; EC 6.3.4.18): A6A11_RS05090 (WP_132022969.1, 362 aa)
  5-amino-1-(5-phospho-beta-D-ribosyl)imidazole + hydrogencarbonate + ATP = 5-carboxyamino-1-(5-phospho-D-ribosyl)imidazole + ADP + phosphate + 2 H(+)
- PurE, Phosphoribosylcarboxyaminoimidazole (NCAIR) mutase (COG0041; EC 5.4.99.18): A6A11_RS05590 (WP_132022779.1, 165 aa)
  5-carboxyamino-1-(5-phospho-D-ribosyl)imidazole + H(+) = 5-amino-1-(5-phospho-D-ribosyl)imidazole-4-carboxylate
- PurC, Phosphoribosylaminoimidazole-succinocarboxamide (SAICAR) synthase (COG0152; EC 6.3.2.6): A6A11_RS07400 (WP_132023471.1, 286 aa)
  5-amino-1-(5-phospho-D-ribosyl)imidazole-4-carboxylate + L-aspartate + ATP = (2S)-2-[5-amino-1-(5-phospho-beta-D-ribosyl)imidazole-4-carboxamido]succinate + ADP + phosphate + 2 H(+)
- PurB, Adenylosuccinate lyase (COG0015; EC 4.3.2.2): A6A11_RS08760 (WP_132024355.1, 455 aa)
  (1) N(6)-(1,2-dicarboxyethyl)-AMP = fumarate + AMP. (2) (2S)-2-[5-amino-1-(5-phospho-beta-D-ribosyl)imidazole-4-carboxamido]succinate = 5-amino-1-(5-phospho-beta-D-ribosyl)imidazole-4-carboxamide + fumarate
- PurH, Phosphoribosylaminoimidazolecarboxamide formyltransferase (AICAR transformylase) (COG0138; EC 2.1.2.3): A6A11_RS07515 (WP_132023513.1, 533 aa)
  (6R)-10-formyltetrahydrofolate + 5-amino-1-(5-phospho-beta-D-ribosyl)imidazole-4-carboxamide = 5-formamido-1-(5-phospho-D-ribosyl)imidazole-4-carboxamide + (6S)-5,6,7,8-tetrahydrofolate
- PurA, Adenylosuccinate synthase (COG0104; EC 6.3.4.4): A6A11_RS02900 (WP_132021813.1, 432 aa)
  IMP + L-aspartate + GTP = N(6)-(1,2-dicarboxyethyl)-AMP + GDP + phosphate + 2 H(+)
- GuaB, IMP dehydrogenase/GMP reductase (COG0516; EC 1.1.1.205): A6A11_RS06735 (WP_132023206.1, 487 aa)
  IMP + NAD(+) + H2O = XMP + NADH + H(+)
- GuaA1, GMP synthase, glutamine amidotransferase domain (COG0518; EC 6.3.5.2): A6A11_RS06745 (WP_132023210.1, 523 aa)
  XMP + L-glutamine + ATP + H2O = GMP + L-glutamate + AMP + diphosphate + 2 H(+)
- GuaA2, GMP synthase, PP-ATPase domain/subunit (COG0519; EC 6.3.5.2): A6A11_RS06745 (WP_132023210.1, 523 aa)
  XMP + L-glutamine + ATP + H2O = GMP + L-glutamate + AMP + diphosphate + 2 H(+)
Not found in this genome: PurS (COG1828), PurP (COG1759), PurO (COG3363)
